Vitamin B6 metabolism in Pseudactinobacillus ducreyi
Subsystem of 730.57 (emmamglass/PATHGENN), a genome-scale metabolic model of Pseudactinobacillus ducreyi. It holds 8 reactions and 4 genes.
The model file names no subsystems; reactions are grouped by the subsystem or pathway that their identifiers have in BiGG, VMH, KEGG or MetaCyc, so a group may be only a fragment of its pathway.
Identifiers like hdu:HD_0214 are KEGG genes, often of other species, which seem to stand in for this genome's matching genes.

- Pyridoxamine phosphate + H2O + O2 => NH3 + Pyridoxal phosphate + H2O2 in the cytosol. 1.4.3.5 (Plastidal), encoded by hdu:HD_0214.
- Pyridoxol + O2 => Pyridoxal + H2O2 in the cytosol. Pyridoxine:oxygen oxidoreductase (deaminating) (EC 1.1.3.12, 1.4.3.5), encoded by hdu:HD_0214.
- PM + H2O + O2 => NH3 + H2O2 + Pyridoxal in the cytosol. Pyridoxamine:oxygen oxidoreductase (deaminating) (EC 1.4.3.5), encoded by hdu:HD_0214.
- 4-(Phosphonooxy)-threonine + NAD <=> 2-Amino-3-oxo-4-phosphonooxybutyrate + NADH + H+ in the cytosol. NAD-dependent threonine 4-phosphate dehydrogenase (EC 1.1.1.262), encoded by rhj:HZY79_12550.
- H+ + 2-Amino-3-oxo-4-phosphonooxybutyrate => CO2 + 3-Amino-2-oxopropyl phosphate in the cytosol. rxn05116, encoded by rhj:HZY79_12550.
- 3-Amino-2-oxopropyl phosphate + 1-deoxy-D-xylulose5-phosphate => Pyridoxine phosphate + 2 H2O + Phosphate + H+ in the cytosol. pyridoxine 5'-phosphate synthase (EC 2.6.99.2), encoded by ctt:CtCNB1_0984.
- O2 + Pyridoxine phosphate => Pyridoxal phosphate + H2O2 in the cytosol. 1.4.3.5 (Plastidal), encoded by hdu:HD_0214.
- 4-(Phosphonooxy)-threonine + 2-Oxoglutarate <=> 2-Oxo-3-hydroxy-4-phosphobutanoate + L-Glutamate in the cytosol. O-Phospho-4-hydroxy-L-threonine:2-oxoglutarate aminotransferase (EC 2.6.1.52), encoded by hdu:HD_1382.